2-deoxy-D-ribose 1-phosphate degradation in Aspergillus welwitschiae

Class: Carbohydrate degradation. Proteins placed by automatic annotation (unreviewed entries).

Sub-pathway: D-glyceraldehyde 3-phosphate and acetaldehyde from 2-deoxy-alpha-D-ribose 1-phosphate
Step 2 of 2: deoxyribose-phosphate aldolase (EC 4.1.2.4). Genes: BDQ94DRAFT_147293 (A0A3F3PWS0), BDQ94DRAFT_179885 (A0A3F3PYT2)
  2-deoxy-D-ribose 5-phosphate = D-glyceraldehyde 3-phosphate + acetaldehyde [RHEA:12821]
